Lipid metabolism > glycerolipid biosynthesis > phosphatidate > mitochondrial lysophosphatidate biosynthesis
Calamus simplicifolius, MapMan bin assignment (PLAZA 5.0)

Identifier: 5.2.1.3
Parent bin: Lipid metabolism > glycerolipid biosynthesis > phosphatidate
Child terms with annotated genes: Lipid metabolism > glycerolipid biosynthesis > phosphatidate > mitochondrial lysophosphatidate biosynthesis > glycerol-3-phosphate acyltransferase (GPAT1-3) (2)

Lipid metabolism > glycerolipid biosynthesis > phosphatidate > mitochondrial lysophosphatidate biosynthesis > glycerol-3-phosphate acyltransferase (GPAT1-3) (2):
CALSI_Maker00040484 CALSI_Maker00043183
